Complex: Predicted complex ADA-MPI-PTRHD1
Organism: Homo sapiens
Complex Portal accession: CPX-18751

Components:
ADA (Adenosine deaminase, UniProt P00813)
MPI (Mannose-6-phosphate isomerase, UniProt P34949)
PTRHD1 (Putative peptidyl-tRNA hydrolase PTRHD1, UniProt Q6GMV3)

hu.MAP: huMAP3_14549.1
Evidence: machine learning method evidence used in automatic assertion (ECO:0008004)